# Lipid metabolism > fatty acid biosynthesis > plastidial fatty acid synthase (ptFAS) system > termination of fatty acid chains > palmitoyl-ACP thioesterase (FATB)

Organism: Schrenkiella parvula
Source: MapMan bin assignment (PLAZA 5.0)

Genes assigned to this bin (1):
- Sp1g07170

Identifier: 5.1.4.7.2
Parent bin: Lipid metabolism > fatty acid biosynthesis > plastidial fatty acid synthase (ptFAS) system > termination of fatty acid chains
